A KEGG organism pathway
Organism: Mesomycoplasma flocculare (Prokaryotes > Bacteria > Mycoplasmatota > Mesomycoplasma)
Derived from the reference map by orthology, which does not show that the pathway is active here.

[Reactions]
D-Tagatose 6-phosphate <=> D-Tagatose 1,6-bisphosphate. D-Tagatose 6-phosphate + ATP <=> D-Tagatose 1,6-bisphosphate + ADP (R03236, EC 2.7.1.11). Catalysed by 6-phosphofructokinase 1: pfkA (MYF_00595).
D-Tagatose 6-phosphate <=> D-Tagatose 1,6-bisphosphate. CTP + D-Tagatose 6-phosphate <=> CDP + D-Tagatose 1,6-bisphosphate (R03237, EC 2.7.1.11). Catalysed by 6-phosphofructokinase 1: pfkA.
D-Tagatose 6-phosphate <=> D-Tagatose 1,6-bisphosphate. UTP + D-Tagatose 6-phosphate <=> UDP + D-Tagatose 1,6-bisphosphate (R03238, EC 2.7.1.11). Catalysed by 6-phosphofructokinase 1: pfkA.
D-Tagatose 6-phosphate <=> D-Tagatose 1,6-bisphosphate. ITP + D-Tagatose 6-phosphate <=> IDP + D-Tagatose 1,6-bisphosphate (R03239, EC 2.7.1.11). Catalysed by 6-phosphofructokinase 1: pfkA.
alpha-D-Glucose <=> alpha-D-Glucose 6-phosphate. ATP + alpha-D-Glucose <=> ADP + alpha-D-Glucose 6-phosphate (R01786, EC 2.7.1.2). Catalysed by glucokinase: MYF_00850.

The pathway described above: Galactose metabolism - Mesomycoplasma flocculare
KEGG pathway mfq00052
Class: Metabolism > Carbohydrate metabolism
